Biotin biosynthesis in Sphingorhabdus profundilacus

Class: Cofactor biosynthesis. Proteins placed by automatic annotation (unreviewed entries).

Sub-pathway: 7,8-diaminononanoate from 8-amino-7-oxononanoate (SAM route)
Step 1 of 1: adenosylmethionine--8-amino-7-oxononanoate transaminase (EC 2.6.1.62). Genes: bioA (EUU23_10390, A0A6I4M205)
  (8S)-8-amino-7-oxononanoate + S-adenosyl-L-methionine = S-adenosyl-4-methylsulfanyl-2-oxobutanoate + (7R,8S)-7,8-diammoniononanoate [RHEA:16861]

Sub-pathway: biotin from 7,8-diaminononanoate
Step 1 of 2: dethiobiotin synthase (EC 6.3.3.3). Genes: bioD (EUU23_10395, A0A6I4LYG1)
  (7R,8S)-7,8-diammoniononanoate + CO2 + ATP = (4R,5S)-dethiobiotin + ADP + phosphate + 3 H(+) [RHEA:15805]
  (7R,8S)-8-amino-7-(carboxyamino)nonanoate + ATP = (4R,5S)-dethiobiotin + ADP + phosphate + H(+) [RHEA:63684]
Step 2 of 2: biotin synthase (EC 2.8.1.6). Genes: bioB (EUU23_04445, A0A6I4LYK6)
  (4R,5S)-dethiobiotin + (sulfur carrier)-SH + 2 reduced [2Fe-2S]-[ferredoxin] + 2 S-adenosyl-L-methionine = (sulfur carrier)-H + biotin + 2 5'-deoxyadenosine + 2 L-methionine + 2 oxidized [2Fe-2S]-[ferredoxin] [RHEA:22060]
